# Histidine metabolism - Providencia huaxiensis
KEGG pathway prq00340
Organism: Providencia huaxiensis (Prokaryotes > Bacteria > Enterobacteria > Providencia)
Genes are placed on KEGG's reference pathway by orthology. The organism may not use every step.
Class: Metabolism > Amino acid metabolism

Histidine biosynthesis, PRPP => histidine (module M00026, complete in this genome):
1. 5-Phospho-alpha-D-ribose 1-diphosphate <=> 1-(5-Phospho-D-ribosyl)-ATP. 1-(5-Phospho-D-ribosyl)-ATP + Diphosphate <=> ATP + 5-Phospho-alpha-D-ribose 1-diphosphate (R01071, EC 2.4.2.17). Catalysed by ATP phosphoribosyltransferase: hisG (CYG50_09760).
2. 1-(5-Phospho-D-ribosyl)-ATP => Phosphoribosyl-AMP. 1-(5-Phospho-D-ribosyl)-ATP + H2O <=> Phosphoribosyl-AMP + Diphosphate (R04035, EC 3.6.1.31). Catalysed by phosphoribosyl-AMP cyclohydrolase / phosphoribosyl-ATP pyrophosphohydrolase: CYG50_09795.
3. Phosphoribosyl-AMP => 5-(5-Phospho-D-ribosylaminoformimino)-1-(5-phosphoribosyl)-imidazole-4-carboxamide. Phosphoribosyl-AMP + H2O <=> 5-(5-Phospho-D-ribosylaminoformimino)-1-(5-phosphoribosyl)-imidazole-4-carboxamide (R04037, EC 3.5.4.19). Catalysed by phosphoribosyl-AMP cyclohydrolase / phosphoribosyl-ATP pyrophosphohydrolase: CYG50_09795.
4. 5-(5-Phospho-D-ribosylaminoformimino)-1-(5-phosphoribosyl)-imidazole-4-carboxamide <=> N-(5'-Phospho-D-1'-ribulosylformimino)-5-amino-1-(5''-phospho-D-ribosyl)-4-imidazolecarboxamide (R04640, EC 5.3.1.16). Catalysed by phosphoribosylformimino-5-aminoimidazole carboxamide ribotide isomerase: hisA (CYG50_09785).
5. N-(5'-Phospho-D-1'-ribulosylformimino)-5-amino-1-(5''-phospho-D-ribosyl)-4-imidazolecarboxamide => D-erythro-1-(Imidazol-4-yl)glycerol 3-phosphate. N-(5'-Phospho-D-1'-ribulosylformimino)-5-amino-1-(5''-phospho-D-ribosyl)-4-imidazolecarboxamide + L-Glutamine <=> D-erythro-1-(Imidazol-4-yl)glycerol 3-phosphate + 1-(5'-Phosphoribosyl)-5-amino-4-imidazolecarboxamide + L-Glutamate (R04558, EC 4.3.2.10). Catalysed by imidazole glycerol-phosphate synthase subunit HisF: hisF (CYG50_09790); imidazole glycerol-phosphate synthase subunit HisH: hisH (CYG50_09780).
6. D-erythro-1-(Imidazol-4-yl)glycerol 3-phosphate => 3-(Imidazol-4-yl)-2-oxopropyl phosphate. D-erythro-1-(Imidazol-4-yl)glycerol 3-phosphate <=> 3-(Imidazol-4-yl)-2-oxopropyl phosphate + H2O (R03457, EC 4.2.1.19). Catalysed by imidazoleglycerol-phosphate dehydratase / histidinol-phosphatase: hisB (CYG50_09775).
7. 3-(Imidazol-4-yl)-2-oxopropyl phosphate <=> L-Histidinol phosphate. L-Histidinol phosphate + 2-Oxoglutarate <=> 3-(Imidazol-4-yl)-2-oxopropyl phosphate + L-Glutamate (R03243, EC 2.6.1.9). Catalysed by histidinol-phosphate aminotransferase: CYG50_03755, hisC (CYG50_09770).
8. L-Histidinol phosphate => L-Histidinol. L-Histidinol phosphate + H2O <=> L-Histidinol + Orthophosphate (R03013, EC 3.1.3.15). Catalysed by imidazoleglycerol-phosphate dehydratase / histidinol-phosphatase: hisB; histidinol-phosphatase: CYG50_05555, CYG50_10140.
9. L-Histidinol => L-Histidinal. L-Histidinol + NAD+ <=> L-Histidinal + NADH + H+ (R03012, EC 1.1.1.23). Catalysed by histidinol dehydrogenase: hisD (CYG50_09765).
10. L-Histidinal => L-Histidine. L-Histidinal + H2O + NAD+ <=> L-Histidine + NADH + H+ (R01163, EC 1.1.1.23). Catalysed by histidinol dehydrogenase: hisD.

Histidine degradation, histidine => N-formiminoglutamate => glutamate (module M00045, complete in this genome):
1. L-Histidine => Urocanate. L-Histidine <=> Urocanate + Ammonia (R01168, EC 4.3.1.3). Catalysed by histidine ammonia-lyase: hutH (CYG50_02465).
2. Urocanate => 4-Imidazolone-5-propanoate. 4-Imidazolone-5-propanoate <=> Urocanate + H2O (R02914, EC 4.2.1.49). Catalysed by urocanate hydratase: hutU (CYG50_02460), CYG50_19610.
3. 4-Imidazolone-5-propanoate => N-Formimino-L-glutamate. 4-Imidazolone-5-propanoate + H2O <=> N-Formimino-L-glutamate (R02288, EC 3.5.2.7). Catalysed by imidazolonepropionase: CYG50_02450.
4. N-Formimino-L-glutamate => N-Formyl-L-glutamate. Reaction R02286. No gene is listed for this step.
5. N-Formyl-L-glutamate => L-Glutamate. Reaction R00525. No gene is listed for this step.
- Alternative to steps 4-5: N-Formimino-L-glutamate => L-Glutamate. N-Formimino-L-glutamate + H2O <=> L-Glutamate + Formamide (R02285, EC 3.5.3.8). Catalysed by formiminoglutamase: hutG (CYG50_01775).

Further reactions:
- L-Glutamate + L-Cysteine => gamma-L-Glutamyl-L-cysteine. ATP + L-Glutamate + L-Cysteine <=> ADP + Orthophosphate + gamma-L-Glutamyl-L-cysteine (R00894, EC 6.3.2.2). Catalysed by glutamate---cysteine ligase: CYG50_10855.

Modules complete in this genome:
- Histidine biosynthesis, PRPP => histidine (M00026)
- Histidine degradation, histidine => N-formiminoglutamate => glutamate (M00045)
